Organism: Physcomitrium patens
Source: MapMan bin assignment (PLAZA 5.0)

Genes assigned to this bin (4):
LOC112280507, LOC112285621, LOC112295057, LOC112285919

MapMan bin: Protein homeostasis > ubiquitin-proteasome system > ubiquitin-fold protein conjugation > ubiquitin conjugation (ubiquitylation) > ubiquitin-ligase E3 activities > RING-domain E3 ligase activities > E3 ubiquitin ligase (SINA)
Identifier: 19.2.2.1.4.3.5
Parent bin: Protein homeostasis > ubiquitin-proteasome system > ubiquitin-fold protein conjugation > ubiquitin conjugation (ubiquitylation) > ubiquitin-ligase E3 activities > RING-domain E3 ligase activities
